Histidine metabolism - Gynuella sunshinyii
KEGG pathway gsn00340
Organism: Gynuella sunshinyii (Prokaryotes > Bacteria > other Gammaproteobacteria > Gynuella)
Genes are placed on KEGG's reference pathway by orthology. The organism may not use every step.
Class: Metabolism > Amino acid metabolism

Histidine biosynthesis, PRPP => histidine (module M00026, complete in this genome)
1) 5-Phospho-alpha-D-ribose 1-diphosphate <=> 1-(5-Phospho-D-ribosyl)-ATP. 1-(5-Phospho-D-ribosyl)-ATP + Diphosphate <=> ATP + 5-Phospho-alpha-D-ribose 1-diphosphate (R01071, EC 2.4.2.17). Catalysed by ATP phosphoribosyltransferase: YC6258_04469; ATP phosphoribosyltransferase regulatory subunit: YC6258_02337.
2) 1-(5-Phospho-D-ribosyl)-ATP => Phosphoribosyl-AMP. 1-(5-Phospho-D-ribosyl)-ATP + H2O <=> Phosphoribosyl-AMP + Diphosphate (R04035, EC 3.6.1.31). Catalysed by phosphoribosyl-ATP pyrophosphohydrolase: YC6258_01065.
3) Phosphoribosyl-AMP => 5-(5-Phospho-D-ribosylaminoformimino)-1-(5-phosphoribosyl)-imidazole-4-carboxamide. Phosphoribosyl-AMP + H2O <=> 5-(5-Phospho-D-ribosylaminoformimino)-1-(5-phosphoribosyl)-imidazole-4-carboxamide (R04037, EC 3.5.4.19). Catalysed by phosphoribosyl-AMP cyclohydrolase: YC6258_03892.
4) 5-(5-Phospho-D-ribosylaminoformimino)-1-(5-phosphoribosyl)-imidazole-4-carboxamide <=> N-(5'-Phospho-D-1'-ribulosylformimino)-5-amino-1-(5''-phospho-D-ribosyl)-4-imidazolecarboxamide (R04640, EC 5.3.1.16). Catalysed by phosphoribosylformimino-5-aminoimidazole carboxamide ribotide isomerase: YC6258_00205.
5) N-(5'-Phospho-D-1'-ribulosylformimino)-5-amino-1-(5''-phospho-D-ribosyl)-4-imidazolecarboxamide => D-erythro-1-(Imidazol-4-yl)glycerol 3-phosphate. N-(5'-Phospho-D-1'-ribulosylformimino)-5-amino-1-(5''-phospho-D-ribosyl)-4-imidazolecarboxamide + L-Glutamine <=> D-erythro-1-(Imidazol-4-yl)glycerol 3-phosphate + 1-(5'-Phosphoribosyl)-5-amino-4-imidazolecarboxamide + L-Glutamate (R04558, EC 4.3.2.10). Catalysed by imidazole glycerol-phosphate synthase subunit HisF: YC6258_00204; imidazole glycerol-phosphate synthase subunit HisH: YC6258_00206.
6) D-erythro-1-(Imidazol-4-yl)glycerol 3-phosphate => 3-(Imidazol-4-yl)-2-oxopropyl phosphate. D-erythro-1-(Imidazol-4-yl)glycerol 3-phosphate <=> 3-(Imidazol-4-yl)-2-oxopropyl phosphate + H2O (R03457, EC 4.2.1.19). Catalysed by imidazoleglycerol-phosphate dehydratase: YC6258_00207.
7) 3-(Imidazol-4-yl)-2-oxopropyl phosphate <=> L-Histidinol phosphate. L-Histidinol phosphate + 2-Oxoglutarate <=> 3-(Imidazol-4-yl)-2-oxopropyl phosphate + L-Glutamate (R03243, EC 2.6.1.9). Catalysed by histidinol-phosphate aminotransferase: YC6258_04416, YC6258_04467.
8) L-Histidinol phosphate => L-Histidinol. L-Histidinol phosphate + H2O <=> L-Histidinol + Orthophosphate (R03013, EC 3.1.3.15). Catalysed by histidinol-phosphatase: YC6258_05709.
9) L-Histidinol => L-Histidinal. L-Histidinol + NAD+ <=> L-Histidinal + NADH + H+ (R03012, EC 1.1.1.23). Catalysed by histidinol dehydrogenase: YC6258_04468.
10) L-Histidinal => L-Histidine. L-Histidinal + H2O + NAD+ <=> L-Histidine + NADH + H+ (R01163, EC 1.1.1.23). Catalysed by histidinol dehydrogenase: YC6258_04468.

Histidine degradation, histidine => N-formiminoglutamate => glutamate (module M00045, complete in this genome)
1) L-Histidine => Urocanate. L-Histidine <=> Urocanate + Ammonia (R01168, EC 4.3.1.3). Catalysed by histidine ammonia-lyase: YC6258_03186.
2) Urocanate => 4-Imidazolone-5-propanoate. 4-Imidazolone-5-propanoate <=> Urocanate + H2O (R02914, EC 4.2.1.49). Catalysed by urocanate hydratase: YC6258_03187.
3) 4-Imidazolone-5-propanoate => N-Formimino-L-glutamate. 4-Imidazolone-5-propanoate + H2O <=> N-Formimino-L-glutamate (R02288, EC 3.5.2.7). Catalysed by imidazolonepropionase: YC6258_03185.
4) N-Formimino-L-glutamate => N-Formyl-L-glutamate. N-Formimino-L-glutamate + H2O <=> N-Formyl-L-glutamate + Ammonia (R02286, EC 3.5.3.13). Catalysed by formimidoylglutamate deiminase: YC6258_03189.
5) N-Formyl-L-glutamate => L-Glutamate. N-Formyl-L-glutamate + H2O <=> Formate + L-Glutamate (R00525, EC 3.5.1.68). Catalysed by N-formylglutamate deformylase: YC6258_03184.

Further reactions
  L-Glutamate + L-Cysteine => gamma-L-Glutamyl-L-cysteine. ATP + L-Glutamate + L-Cysteine <=> ADP + Orthophosphate + gamma-L-Glutamyl-L-cysteine (R00894, EC 6.3.2.2). Catalysed by glutamate---cysteine ligase: YC6258_05717.
  L-Histidine => Hercynine. L-Histidine + 3 S-Adenosyl-L-methionine + H+ <=> Hercynine + 3 S-Adenosyl-L-homocysteine (R01169, EC 2.1.1.44). Catalysed by L-histidine Nalpha-methyltransferase: YC6258_01628.

Modules complete in this genome
  Histidine biosynthesis, PRPP => histidine (M00026)
  Histidine degradation, histidine => N-formiminoglutamate => glutamate (M00045)
